AMP biosynthesis via de novo pathway in Limosilactobacillus rudii

Class: Purine metabolism. Proteins placed by automatic annotation (unreviewed entries).

Sub-pathway: AMP from IMP
Step 1 of 2: adenylosuccinate synthase (EC 6.3.4.4). Genes: purA (H5S09_00795, A0A7W3YMF4)
  IMP + L-aspartate + GTP = N(6)-(1,2-dicarboxyethyl)-AMP + GDP + phosphate + 2 H(+) [RHEA:15753]
Step 2 of 2: adenylosuccinate lyase (EC 4.3.2.2). Genes: purB (H5S09_09170, A0A7W3UMA1)
  N(6)-(1,2-dicarboxyethyl)-AMP = fumarate + AMP [RHEA:16853]
  (2S)-2-[5-amino-1-(5-phospho-beta-D-ribosyl)imidazole-4-carboxamido]succinate = 5-amino-1-(5-phospho-beta-D-ribosyl)imidazole-4-carboxamide + fumarate [RHEA:23920]
